Organism: Homo sapiens

Components:
NMB (Neuromedin-B, UniProt P08949)
INSL3 (Insulin-like 3, UniProt P51460)
RNF123 (E3 ubiquitin-protein ligase RNF123, UniProt Q5XPI4)
UBAC1 (Ubiquitin-associated domain-containing protein 1, UniProt Q9BSL1)

hu.MAP: huMAP3_07249.1
Evidence: machine learning method evidence used in automatic assertion (ECO:0008004)

Complex: Predicted complex INSL3-NMB-RNF123-UBAC1
Complex Portal accession: CPX-15051